1389922.10 (emmamglass/ProbioticsAndWomensHealth): Alanine, aspartate and glutamate metabolism
Organism: Achromobacter mucicolens
22 reactions and 44 genes.
The model file names no subsystems; reactions are grouped by the subsystem or pathway that their identifiers have in BiGG, VMH, KEGG or MetaCyc, so a group may be only a fragment of its pathway.
Identifiers like sted:SPTER_16400 are KEGG genes, often of other species, which seem to stand in for this genome's matching genes.

1. 2-Oxosuccinamate amidohydrolase (rxn24177_c), EC 3.5.1.-, 3.5.1.3
   2-Oxosuccinamate + H2O <=> NH3 + Oxaloacetate  (cytosol)
   Genes: sted:SPTER_16400 or hgn:E6W36_08880

2. 2-oxoglutarate-glutamate aminotransferase (rxn30355_c), EC 2.6.1.1
   2-Oxoglutarate + L-Aspartate <=> L-Glutamate + Oxaloacetate  (cytosol)
   Genes: bfz:BAU07_03700 or achb:DVB37_14115 or adt:APT56_15700 or asw:CVS48_03290

3. Glutamate-Ammonia Ligase (rxn19836_c), EC 6.3.1.2
   ATP + NH3 + L-Glutamate => L-Glutamine + ADP + Phosphate + H+  (cytosol)
   Genes: bpe:BP1596 or achb:DVB37_28075

4. GLUN (rxn30680_c), EC 3.5.1.2, 3.5.1.38, 6.3.5.4
   H2O + L-Glutamine => NH3 + L-Glutamate  (cytosol)
   Genes: haxi:HAALTHF_04080n or axy:AXYL_04992 or hht:F506_08165 or nsl:BOX37_20330 or axo:NH44784_035571

5. L-Glutamate:NAD+ oxidoreductase (deaminating) (rxn19827_c), EC 1.4.1.2, 1.4.1.3, 1.4.1.4
   H2O + NAD + L-Glutamate <=> NADH + NH3 + 2-Oxoglutarate + H+  (cytosol)
   Genes: adt:APT56_12485

6. 2-Oxoglutaramate amidohydrolase (rxn31885_c), EC 3.5.1.-, 3.5.1.111, 3.5.1.3
   2-Oxoglutaramate + H2O <=> NH3 + 2-Oxoglutarate  (cytosol)
   Genes: sted:SPTER_16400 or hgn:E6W36_08880

7. Glutamate Dehydrogenase 2 (rxn27887_c), EC 1.4.1.3, 1.4.1.4
   H2O + NADP + L-Glutamate <=> NADPH + NH3 + 2-Oxoglutarate + H+  (cytosol)
   Genes: adt:APT56_12485 or achb:DVB37_00980 or cex:CSE_04160 or adt:APT56_01350 or axy:AXYL_06176

8. GOGAT (rxn27889_c), EC 1.4.1.13
   NADP + 2 L-Glutamate <=> NADPH + 2-Oxoglutarate + L-Glutamine + H+  (cytosol)
   Genes: achb:DVB37_00980 or cex:CSE_04160 or adt:APT56_01350

9. Gaba Transaminase (rxn27867_c), EC 2.6.1.19
   2-Oxoglutarate + GABA <=> L-Glutamate + 4-Oxobutanoate  (cytosol)
   Genes: bhz:ACR54_00921 or axn:AX27061_4326

10. (S)-1-Pyrroline-5-Carboxylate:Nadp+ Oxidoreductase (rxn33563_c), EC 1.5.1.12
   1-Pyrroline-5-carboxylate + 2 H2O + NADP <=> NADPH + L-Glutamate + H+  (cytosol)
   Genes: achb:DVB37_16660 or gme:Gmet_3512

11. 1-Pyrroline-5-Carboxylate Dehydrogenase (rxn32901_c), EC 1.5.1.12
   2 H2O + NAD + 1-Pyrroline-5-carboxylate <=> NADH + L-Glutamate + H+  (cytosol)
   Genes: achb:DVB37_16660 or gme:Gmet_3512

12. ALT (rxn38029_c), EC 2.6.1.2
   2-Oxoglutarate + L-Alanine <=> Pyruvate + L-Glutamate  (cytosol)
   Genes: nei:BG910_00260 or lhk:LHK_02491

13. Alanine--Glyoxylate Aminotransferase (rxn32557_c), EC 2.6.1.44
   L-Alanine + Glyoxalate <=> Pyruvate + Glycine  (cytosol)
   Genes: asw:CVS48_20325 or pos:DT070_06305

14. Glucosamine--Fructose-6-Phosphate Aminotransferase (Isomerizing) (rxn32371_c), EC 2.6.1.16
   L-Glutamine + D-fructose-6-phosphate <=> D-Glucosamine phosphate + L-Glutamate  (cytosol)
   Genes: adt:APT56_01485

15. Succinate-Semialdehyde Dehydrogenase (Nad(P)+) (rxn32195_c), EC 1.2.1.16, 1.2.1.79
   H2O + NADP + 4-Oxobutanoate <=> NADPH + Succinate + 2 H+  (cytosol)
   Genes: achb:DVB37_18095 or ais:BUW96_25340 or brz:CFK38_11795 or ncy:NOCYR_2457 or bhz:ACR54_03172 or asw:CVS48_05610

16. Succinate-semialdehyde dehydrogenase (rxn31894_c), EC 1.2.1.16, 1.2.1.24
   H2O + NAD + 4-Oxobutanoate <=> NADH + Succinate + 2 H+  (cytosol)
   Genes: achb:DVB37_18095 or ais:BUW96_25340 or brz:CFK38_11795 or ncy:NOCYR_2457 or bhz:ACR54_03172 or asw:CVS48_05610

17. AS (rxn38046_c), EC 6.3.5.4
   H2O + ATP + L-Aspartate + L-Glutamine => PPi + AMP + L-Glutamate + 2 H+ + L-Asparagine  (cytosol)
   Genes: axy:AXYL_05612

18. ASNN (rxn30618_c), EC 3.5.1.1, 3.5.1.38
   L-Asparagine + H2O => NH3 + L-Aspartate  (cytosol)
   Genes: hht:F506_08165 or axy:AXYL_06494 or oan:Oant_0630

19. ARGSS (rxn27717_c), EC 6.3.4.5
   ATP + L-Aspartate + Citrulline => PPi + AMP + 2 H+ + L-Argininosuccinate  (cytosol)
   Genes: achb:DVB37_07925

20. 2-(Nomega-L-arginino)succinate arginine-lyase (fumarate-forming) (rxn27716_c), EC 4.3.2.1
   L-Argininosuccinate <=> L-Arginine + Fumarate  (cytosol)
   Genes: cbol:CGC65_22565 or ais:BUW96_29440 or ack:C380_17125 or asw:CVS48_16115

21. Aspartate Racemase (rxn00348_c), EC 5.1.1.13
   L-Aspartate <=> D-Aspartate  (cytosol)
   Genes: asw:CVS48_19265 or asw:CVS48_15580

22. L-Aspartate 4-Carboxy-Lyase (L-Alanine-Forming) (rxn00279_c), EC 4.1.1.12
   L-Aspartate + H+ => CO2 + L-Alanine  (cytosol)
   Genes: ais:BUW96_17710

Genes: bpe:BP1596, achb:DVB37_28075, cbol:CGC65_22565, ais:BUW96_29440, ack:C380_17125, asw:CVS48_16115, sted:SPTER_16400, hgn:E6W36_08880, haxi:HAALTHF_04080n, axy:AXYL_04992, hht:F506_08165, nsl:BOX37_20330, axo:NH44784_035571, adt:APT56_12485, achb:DVB37_00980, cex:CSE_04160, adt:APT56_01350, axy:AXYL_06176, achb:DVB37_16660, gme:Gmet_3512, axy:AXYL_06494, oan:Oant_0630, bfz:BAU07_03700, achb:DVB37_14115, adt:APT56_15700, asw:CVS48_03290, asw:CVS48_20325, pos:DT070_06305, achb:DVB37_18095, ais:BUW96_25340, brz:CFK38_11795, ncy:NOCYR_2457, bhz:ACR54_03172, asw:CVS48_05610, bhz:ACR54_00921, axn:AX27061_4326, achb:DVB37_07925, nei:BG910_00260, lhk:LHK_02491, asw:CVS48_19265, asw:CVS48_15580, axy:AXYL_05612, adt:APT56_01485, ais:BUW96_17710